Organism: Eucalyptus grandis
Source: MapMan bin assignment (PLAZA 5.0)

Component LUX (2):
LOC104443834, LOC104432696

Component ELF3 (2):
- LOC104437815 (protein EARLY FLOWERING 3)
- LOC104449937 (protein HEADING DATE 3B)

Component ELF4 (6):
LOC104421077 LOC104421080 LOC104422387 LOC104422990 LOC104436433 LOC104438148

MapMan bin: Multi-process regulation > circadian clock system > evening element regulation > Evening Complex (EC)
Identifier: 27.1.6.3
Parent bin: Multi-process regulation > circadian clock system > evening element regulation
Child terms with annotated genes: Multi-process regulation > circadian clock system > evening element regulation > Evening Complex (EC) > component LUX (2); Multi-process regulation > circadian clock system > evening element regulation > Evening Complex (EC) > component ELF3 (2); Multi-process regulation > circadian clock system > evening element regulation > Evening Complex (EC) > component ELF4 (6)
